Secondary metabolism > terpenoids > methylerythritol phosphate (MEP) pathway > 1-deoxy-D-xylulose 5-phosphate reductase (DXR)
Davidia involucrata, MapMan bin assignment (PLAZA 5.0)

Identifier: 9.1.2.3
Parent bin: Secondary metabolism > terpenoids > methylerythritol phosphate (MEP) pathway

Genes assigned to this bin (2):
- Dinv02897
- Dinv20656
